L-threonine biosynthesis in Sphingobacterium puteale

Class: Amino-acid biosynthesis. Proteins placed by automatic annotation (unreviewed entries).

Sub-pathway: L-threonine from L-aspartate
Step 1 of 5: aspartate kinase (EC 2.7.2.4). Genes: D7322_09545 (A0A420VZ89), D7322_09225 (A0A420W116)
  L-aspartate + ATP = 4-phospho-L-aspartate + ADP [RHEA:23776]
Step 1 of 5: aspartate kinase (EC 2.7.2.4); homoserine dehydrogenase (EC 1.1.1.3). Genes: D7322_26385 (A0A420VQJ4)
  L-aspartate + ATP = 4-phospho-L-aspartate + ADP [RHEA:23776]
  L-homoserine + NAD(+) = L-aspartate 4-semialdehyde + NADH + H(+) [RHEA:15757]
  L-homoserine + NADP(+) = L-aspartate 4-semialdehyde + NADPH + H(+) [RHEA:15761]
Step 2 of 5: aspartate-semialdehyde dehydrogenase (EC 1.2.1.11). Genes: asd (D7322_02485, A0A420W4M9)
  L-aspartate 4-semialdehyde + phosphate + NADP(+) = 4-phospho-L-aspartate + NADPH + H(+) [RHEA:24284]
Step 3 of 5: homoserine dehydrogenase (EC 1.1.1.3). Genes: D7322_04865 (A0A420W2H3)
  L-homoserine + NADP(+) = L-aspartate 4-semialdehyde + NADPH + H(+) [RHEA:15761]
Step 4 of 5: homoserine kinase (EC 2.7.1.39). Genes: thrB (D7322_26390, A0A420VQR0)
  L-homoserine + ATP = O-phospho-L-homoserine + ADP + H(+) [RHEA:13985]
